O-Antigen nucleotide sugar biosynthesis - Thiorhodovibrio frisius
KEGG pathway tfri00541
Organism: Thiorhodovibrio frisius (Prokaryotes > Bacteria > other Gammaproteobacteria > Thiorhodovibrio)
Derived from the reference map by orthology, which does not show that the pathway is active here.
Only part of this genome's gene assignments is listed here.
Class: Metabolism > Glycan biosynthesis and metabolism

CMP-KDO biosynthesis, ribulose-5P => CMP-KDO (module M00063, complete in this genome)
(1) D-Ribulose 5-phosphate <=> D-Arabinose 5-phosphate. D-Arabinose 5-phosphate <=> D-Ribulose 5-phosphate (R01530, EC 5.3.1.13). Catalysed by arabinose-5-phosphate isomerase: kpsF_1 (Thiofri_00115), kpsF_2 (Thiofri_00143), kdsD (Thiofri_00569).
(2) D-Arabinose 5-phosphate => 3-Deoxy-D-manno-octulosonate 8-phosphate. 3-Deoxy-D-manno-octulosonate 8-phosphate + Orthophosphate <=> Phosphoenolpyruvate + D-Arabinose 5-phosphate + H2O (R03254, EC 2.5.1.55). Catalysed by 2-dehydro-3-deoxyphosphooctonate aldolase (KDO 8-P synthase): kdsA_1 (Thiofri_00141), kdsA_2 (Thiofri_00186), kdsA_3 (Thiofri_01937).
(3) 3-Deoxy-D-manno-octulosonate 8-phosphate => 3-Deoxy-D-manno-octulosonate. 3-Deoxy-D-manno-octulosonate 8-phosphate + H2O <=> 3-Deoxy-D-manno-octulosonate + Orthophosphate (R03350, EC 3.1.3.45). Catalysed by 3-deoxy-D-manno-octulosonate 8-phosphate phosphatase (KDO 8-P phosphatase): kpsU_3 (Thiofri_00142).
(4) 3-Deoxy-D-manno-octulosonate => CMP-3-deoxy-D-manno-octulosonate. CTP + 3-Deoxy-D-manno-octulosonate <=> Diphosphate + CMP-3-deoxy-D-manno-octulosonate (R03351, EC 2.7.7.38). Catalysed by 3-deoxy-manno-octulosonate cytidylyltransferase (CMP-KDO synthetase): kdsB (Thiofri_01476), kpsU_5 (Thiofri_04841).

dTDP-L-Rha biosynthesis, Glc-1P => dTDP-L-Rha (module M00793, complete in this genome)
(1) D-Glucose 1-phosphate => dTDP-glucose. dTTP + D-Glucose 1-phosphate <=> Diphosphate + dTDP-glucose (R02328, EC 2.7.7.24). Catalysed by glucose-1-phosphate thymidylyltransferase: rmlA2 (Thiofri_01260).
(2) dTDP-glucose => dTDP-4-oxo-6-deoxy-D-glucose. dTDP-glucose <=> dTDP-4-oxo-6-deoxy-D-glucose + H2O (R06513, EC 4.2.1.46). Catalysed by dTDP-glucose 4,6-dehydratase: rffG_2 (Thiofri_01261).
(3) dTDP-4-oxo-6-deoxy-D-glucose <=> dTDP-4-dehydro-beta-L-rhamnose (R06514, EC 5.1.3.13). Catalysed by dTDP-4-dehydrorhamnose 3,5-epimerase: rmlC (Thiofri_01259).
(4) dTDP-4-dehydro-beta-L-rhamnose => dTDP-L-rhamnose. dTDP-L-rhamnose + NADP+ <=> dTDP-4-dehydro-beta-L-rhamnose + NADPH + H+ (R02777, EC 1.1.1.133). Catalysed by dTDP-4-dehydrorhamnose reductase: rfbD (Thiofri_02259).

GDP-L-Fuc biosynthesis, GDP-Man => GDP-L-Fuc (module M01016, complete in this genome)
(1) GDP-mannose => GDP-4-dehydro-6-deoxy-D-mannose. GDP-mannose <=> GDP-4-dehydro-6-deoxy-D-mannose + H2O (R00888, EC 4.2.1.47). Catalysed by GDPmannose 4,6-dehydratase: gmd_1 (Thiofri_00051), gmd_2 (Thiofri_00052), gmd_3 (Thiofri_00224), gmd_4 (Thiofri_00370), gmd_5 (Thiofri_00531), gmd_6 (Thiofri_00532).
(2) GDP-4-dehydro-6-deoxy-D-mannose => GDP-L-fucose. GDP-L-fucose + NADP+ <=> GDP-4-dehydro-6-deoxy-D-mannose + NADPH + H+ (R05692, EC 1.1.1.271). Catalysed by GDP-L-fucose synthase: fcl_2 (Thiofri_04769).

ADP-LDmanHep biosynthesis, sedoheptulose-7P => ADP-LDmanHep (module M00064, partly present)
(1) Sedoheptulose 7-phosphate <=> D-glycero-beta-D-manno-Heptose 7-phosphate (R05645, EC 5.3.1.28). Catalysed by D-sedoheptulose 7-phosphate isomerase: gmhA1 (Thiofri_04186).
(2) D-glycero-beta-D-manno-Heptose 7-phosphate => D-glycero-beta-D-manno-Heptose 1,7-bisphosphate. ATP + D-glycero-beta-D-manno-Heptose 7-phosphate <=> ADP + D-glycero-beta-D-manno-Heptose 1,7-bisphosphate (R05646, EC 2.7.1.167). Catalysed by D-beta-D-heptose 7-phosphate kinase / D-beta-D-heptose 1-phosphate adenosyltransferase: hldE (Thiofri_04185).
(3) D-glycero-beta-D-manno-Heptose 1,7-bisphosphate => D-glycero-beta-D-manno-Heptose 1-phosphate. D-glycero-beta-D-manno-Heptose 1,7-bisphosphate + H2O <=> D-glycero-beta-D-manno-Heptose 1-phosphate + Orthophosphate (R05647, EC 3.1.3.82). Catalysed by D-glycero-D-manno-heptose 1,7-bisphosphate phosphatase: Thiofri_04612.
(4) D-glycero-beta-D-manno-Heptose 1-phosphate => ADP-D-glycero-beta-D-manno-heptose. ATP + D-glycero-beta-D-manno-Heptose 1-phosphate <=> Diphosphate + ADP-D-glycero-beta-D-manno-heptose (R05644, EC 2.7.7.70). Catalysed by D-beta-D-heptose 7-phosphate kinase / D-beta-D-heptose 1-phosphate adenosyltransferase: hldE.
(5) ADP-D-glycero-beta-D-manno-heptose => ADP-L-glycero-beta-D-manno-heptose. Reaction R05176.

GDP-DDmanHep biosynthesis, sedoheptulose-7P => GDP-DDmanHep (module M01028, partly present)
(1) Sedoheptulose 7-phosphate <=> D-glycero-alpha-D-manno-Heptose 7-phosphate (R09769, EC 5.3.1.28). Catalysed by D-sedoheptulose 7-phosphate isomerase: gmhA1.
(2) D-glycero-alpha-D-manno-Heptose 7-phosphate => D-glycero-alpha-D-manno-Heptose 1,7-bisphosphate. Reaction R09770.
(3) D-glycero-alpha-D-manno-Heptose 1,7-bisphosphate => D-glycero-alpha-D-manno-Heptose 1-phosphate. D-glycero-alpha-D-manno-Heptose 1,7-bisphosphate + H2O <=> D-glycero-alpha-D-manno-Heptose 1-phosphate + Orthophosphate (R09771, EC 3.1.3.83). Catalysed by D-glycero-D-manno-heptose 1,7-bisphosphate phosphatase: Thiofri_04612.
(4) D-glycero-alpha-D-manno-Heptose 1-phosphate => GDP-D-glycero-alpha-D-manno-heptose. Reaction R09772.

UDP-GalNAcA biosynthesis, UDP-GlcNAc => UDP-GalNAcA (module M01036, partly present)
(1) UDP-N-acetyl-alpha-D-glucosamine => UDP-N-acetyl-2-amino-2-deoxy-D-glucuronate. UDP-N-acetyl-alpha-D-glucosamine + 2 NAD+ + H2O <=> UDP-N-acetyl-2-amino-2-deoxy-D-glucuronate + 2 NADH + 2 H+ (R00421, EC 1.1.1.136). Catalysed by UDP-N-acetyl-D-glucosamine/UDP-N-acetyl-D-galactosamine dehydrogenase: wbpA_1 (Thiofri_00905).
(2) UDP-N-acetyl-2-amino-2-deoxy-D-glucuronate <=> UDP-N-acetyl-D-galactosaminuronic acid. Reaction R08706.
(3) From the substrate of step 1: UDP-N-acetyl-alpha-D-glucosamine => UDP-N-acetyl-D-galactosamine. Reaction R00418.
(4) UDP-N-acetyl-D-galactosamine => UDP-N-acetyl-D-galactosaminuronic acid. UDP-N-acetyl-D-galactosamine + 2 NAD+ + H2O <=> UDP-N-acetyl-D-galactosaminuronic acid + 2 NADH + 2 H+ (R06894, EC 1.1.1.-). Catalysed by UDP-N-acetyl-D-glucosamine/UDP-N-acetyl-D-galactosamine dehydrogenase: wbpA_1.

Further reactions
* UDP-N-acetyl-alpha-D-glucosamine => UDP-2-acetamido-2,6-dideoxy-beta-L-arabino-hexos-4-ulose. UDP-N-acetyl-alpha-D-glucosamine <=> UDP-2-acetamido-2,6-dideoxy-beta-L-arabino-hexos-4-ulose + H2O (R09697, EC 4.2.1.115). Catalysed by UDP-N-acetylglucosamine 4,6-dehydratase: pseB (Thiofri_04695).
* UDP-glucose => UDP-glucuronate. UDP-glucose + H2O + 2 NAD+ <=> UDP-glucuronate + 2 NADH + 2 H+ (R00286, EC 1.1.1.22). Catalysed by UDPglucose 6-dehydrogenase: ywqF (Thiofri_01810).
* Undecaprenyl phosphate alpha-L-Ara4FN => Undecaprenyl phosphate alpha-L-Ara4N. Undecaprenyl phosphate alpha-L-Ara4FN + H2O <=> Undecaprenyl phosphate alpha-L-Ara4N + Formate (R07662, EC 3.5.1.-). Catalysed by undecaprenyl phosphate-alpha-L-ara4FN deformylase: arnD (Thiofri_02919).
* CDP-glucose => CDP-4-dehydro-6-deoxy-D-glucose. CDP-glucose <=> CDP-4-dehydro-6-deoxy-D-glucose + H2O (R02426, EC 4.2.1.45). Catalysed by CDP-glucose 4,6-dehydratase: rfbG (Thiofri_00241).
* CDP-4-dehydro-6-deoxy-D-glucose => CDP-4-dehydro-3,6-dideoxy-D-glucose. CDP-4-dehydro-3,6-dideoxy-D-glucose + NAD+ + H2O <=> CDP-4-dehydro-6-deoxy-D-glucose + NADH + H+ (R03391, EC 1.17.1.1). Catalysed by CDP-4-dehydro-6-deoxyglucose reductase, E3: ascD (Thiofri_01267).
* CDP-4-dehydro-6-deoxy-D-glucose => CDP-4-dehydro-3,6-dideoxy-D-glucose. CDP-4-dehydro-3,6-dideoxy-D-glucose + NADP+ + H2O <=> CDP-4-dehydro-6-deoxy-D-glucose + NADPH + H+ (R03392, EC 1.17.1.1). Catalysed by CDP-4-dehydro-6-deoxyglucose reductase, E3: ascD.
* UDP-2-acetamido-2-deoxy-alpha-D-ribo-hex-3-uluronate => UDP-2-acetamido-3-amino-2,3-dideoxy-alpha-D-glucuronate. UDP-2-acetamido-2-deoxy-alpha-D-ribo-hex-3-uluronate + L-Glutamate <=> UDP-2-acetamido-3-amino-2,3-dideoxy-alpha-D-glucuronate + 2-Oxoglutarate (R10141, EC 2.6.1.98). Catalysed by UDP-2-acetamido-2-deoxy-ribo-hexuluronate aminotransferase: wbpE (Thiofri_03694).
* UDP-N-acetyl-D-mannosamine => UDP-N-acetyl-D-mannosaminouronate. UDP-N-acetyl-D-mannosamine + 2 NAD+ + H2O <=> UDP-N-acetyl-D-mannosaminouronate + 2 NADH + 2 H+ (R03317, EC 1.1.1.336). Catalysed by UDP-N-acetyl-D-mannosaminuronic acid dehydrogenase: wbpA_2 (Thiofri_04845).
* D-Mannose 1-phosphate <=> GDP-mannose. GTP + D-Mannose 1-phosphate <=> Diphosphate + GDP-mannose (R00885, EC 2.7.7.13). Catalysed by mannose-1-phosphate guanylyltransferase / mannose-6-phosphate isomerase: algA (Thiofri_01988).
* D-Glucose 1-phosphate <=> UDP-glucose. UTP + D-Glucose 1-phosphate <=> Diphosphate + UDP-glucose (R00289, EC 2.7.7.9). Catalysed by UTP--glucose-1-phosphate uridylyltransferase: gtaB (Thiofri_03771).
* N-Acetyl-alpha-D-glucosamine 1-phosphate => UDP-N-acetyl-alpha-D-glucosamine. UTP + N-Acetyl-alpha-D-glucosamine 1-phosphate <=> Diphosphate + UDP-N-acetyl-alpha-D-glucosamine (R00416, EC 2.7.7.23). Catalysed by bifunctional UDP-N-acetylglucosamine pyrophosphorylase / glucosamine-1-phosphate N-acetyltransferase: glmU (Thiofri_01590).

Modules complete in this genome
* CMP-KDO biosynthesis, ribulose-5P => CMP-KDO (M00063)
* dTDP-L-Rha biosynthesis, Glc-1P => dTDP-L-Rha (M00793)
* GDP-L-Fuc biosynthesis, GDP-Man => GDP-L-Fuc (M01016)
